One subsystem of AGORA2 Roseburia faecis ERR2230155, a genome-scale metabolic model of Roseburia faecis ERR2230155, version 2.01: 14 reactions and 18 genes.

- D-Glyceraldehyde + H+ + NADH <=> Glycerol + NAD+ in the cytosol. alcohol dehydrogenase (glycerol) (EC 1.1.1.1), encoded by ERR2230155.contigs.RAST.CDS.2520 or ERR2230155.contigs.RAST.CDS.2894.
- H2O + (R)-S-lactoylglutathionate(1-) => Reduced glutathione + H+ + D-lactate in the cytosol. Hydroxyacylglutathione Hydrolase (EC 3.1.2.6), encoded by ERR2230155.contigs.RAST.CDS.3623.
- D-lactate + NAD+ <=> H+ + NADH + Pyruvate in the cytosol. D-Lactate Dehydrogenase (EC 1.1.1.28), no gene assigned.
- CoA + Pyruvate => Acetyl-CoA + Formate in the cytosol. pyruvate formate lyase (EC 2.3.1.54), encoded by (ERR2230155.contigs.RAST.CDS.2324 or ERR2230155.contigs.RAST.CDS.2367) or (ERR2230155.contigs.RAST.CDS.2312 or ERR2230155.contigs.RAST.CDS.2366).
- Acetyl-CoA + Carboxybiotin-carboxyl-carrier protein => Holocarboxylase (biotin covalent bound to Lys residue of apoC) + Malonyl-CoA in the cytosol. Acetyl-CoA:carbon-dioxide ligase (ADP-forming) (EC 6.4.1.2), encoded by (ERR2230155.contigs.RAST.CDS.2660 or ERR2230155.contigs.RAST.CDS.1933) and ERR2230155.contigs.RAST.CDS.1933.
- Acetyl-CoA + CO2 + Reduced ferredoxin <=> CoA + Oxidized ferredoxin + H+ + Pyruvate in the cytosol. Pyruvate-flavodoxin oxidoreductase (EC 1.2.7.-) (EC 1.2.7.1), encoded by ERR2230155.contigs.RAST.CDS.1514 or ERR2230155.contigs.RAST.CDS.1214.
- Acetyl-CoA + phosphate <=> Acetyl phosphate + CoA in the cytosol. phosphotransacetylase (EC 2.3.1.8), encoded by ERR2230155.contigs.RAST.CDS.2423.
- Acetate + ATP <=> Acetyl phosphate + ADP in the cytosol. acetate kinase (EC 2.7.2.1), encoded by ERR2230155.contigs.RAST.CDS.2290.
- Acetyl phosphate + H2O => Acetate + H+ + phosphate in the cytosol. acylphosphatase (2) (EC 3.6.1.7), encoded by ERR2230155.contigs.RAST.CDS.284.
- 2 Ferricytochrome c + L-lactate => 2 Ferrocytochrome C + 2 H+ + Pyruvate in the cytosol. L-Lactate dehydrogenase, irreversible, encoded by ERR2230155.contigs.RAST.CDS.2536 or ERR2230155.contigs.RAST.CDS.2149.
- L-lactate + Ubiquinone-8 => Pyruvate + Ubiquinol-8 in the cytosol. L-Lactate dehydrogenase (ubiquinone) (EC 1.1.2.3), encoded by ERR2230155.contigs.RAST.CDS.2149 or ERR2230155.contigs.RAST.CDS.2536.
- L-lactate + Menaquinone 8 => Menaquinol 8 + Pyruvate in the cytosol. L-Lactate dehydrogenase (menaquinone) (EC 1.1.2.3), encoded by ERR2230155.contigs.RAST.CDS.2536 or ERR2230155.contigs.RAST.CDS.2149.
- L-malate + NADP+ => CO2 + NADPH + Pyruvate in the cytosol. Malic Enzyme (NADP) (EC 1.1.1.40), encoded by ERR2230155.contigs.RAST.CDS.2214.
- Dihydroxyacetone phosphate => methylglyoxal + phosphate in the cytosol. Methylglyoxal Synthase (EC 4.2.3.3), encoded by ERR2230155.contigs.RAST.CDS.3156.

Genes: ERR2230155.contigs.RAST.CDS.2660, ERR2230155.contigs.RAST.CDS.1933, ERR2230155.contigs.RAST.CDS.2290, ERR2230155.contigs.RAST.CDS.284, ERR2230155.contigs.RAST.CDS.2520, ERR2230155.contigs.RAST.CDS.2894, ERR2230155.contigs.RAST.CDS.3623, ERR2230155.contigs.RAST.CDS.2536, ERR2230155.contigs.RAST.CDS.2149, ERR2230155.contigs.RAST.CDS.2214, ERR2230155.contigs.RAST.CDS.3156, ERR2230155.contigs.RAST.CDS.2324, ERR2230155.contigs.RAST.CDS.2367, ERR2230155.contigs.RAST.CDS.2312, ERR2230155.contigs.RAST.CDS.2366, ERR2230155.contigs.RAST.CDS.1514, ERR2230155.contigs.RAST.CDS.1214, ERR2230155.contigs.RAST.CDS.2423

Subsystem: Pyruvate metabolism